Organism: Immundisolibacter cernigliae. Proteins placed by automatic annotation (unreviewed entries).

Sub-pathway: dimethylallyl diphosphate from (2E)-4-hydroxy-3-methylbutenyl diphosphate
Step 1 of 1: 4-hydroxy-3-methylbut-2-enyl diphosphate reductase (EC 1.17.7.4). Genes: ispH (PG2T_03515, A0A1B1YRC8)
  isopentenyl diphosphate + 2 oxidized [2Fe-2S]-[ferredoxin] + H2O = (2E)-4-hydroxy-3-methylbut-2-enyl diphosphate + 2 reduced [2Fe-2S]-[ferredoxin] + 2 H(+) [RHEA:24488]
  dimethylallyl diphosphate + 2 oxidized [2Fe-2S]-[ferredoxin] + H2O = (2E)-4-hydroxy-3-methylbut-2-enyl diphosphate + 2 reduced [2Fe-2S]-[ferredoxin] + 2 H(+) [RHEA:24825]

Sub-pathway: dimethylallyl diphosphate from isopentenyl diphosphate
Step 1 of 1: isopentenyl-diphosphate Delta-isomerase (EC 5.3.3.2). Genes: idi (PG2T_00480, A0A1B1YPX8)
  isopentenyl diphosphate = dimethylallyl diphosphate [RHEA:23284]

Pathway: dimethylallyl diphosphate biosynthesis (isoprenoid biosynthesis) in Immundisolibacter cernigliae.
